Pathway: Glyoxylate and dicarboxylate metabolism - Parus major (Great Tit)
KEGG pathway pmaj00630
Organism: Parus major (Great Tit) (Eukaryotes > Animals > Birds > Passeriformes)
Genes are placed on KEGG's reference pathway by orthology. The organism may not use every step.
Class: Metabolism > Carbohydrate metabolism

## Propanoyl-CoA metabolism, propanoyl-CoA => succinyl-CoA (module M00741, complete in this genome)
1) Propanoyl-CoA => (S)-Methylmalonyl-CoA. ATP + Propanoyl-CoA + HCO3- <=> ADP + Orthophosphate + (S)-Methylmalonyl-CoA (R01859, EC 6.4.1.3). Catalysed by propionyl-CoA carboxylase alpha subunit: PCCA (107205962); propionyl-CoA carboxylase beta subunit: PCCB (107208737).
2) (S)-Methylmalonyl-CoA => (R)-Methylmalonyl-CoA. (R)-Methylmalonyl-CoA <=> (S)-Methylmalonyl-CoA (R02765, EC 5.1.99.1). Catalysed by methylmalonyl-CoA/ethylmalonyl-CoA epimerase: MCEE (107209296).
3) (R)-Methylmalonyl-CoA <=> Succinyl-CoA (R00833, EC 5.4.99.2). Catalysed by methylmalonyl-CoA mutase: MMUT (107201755).

## Photorespiration (module M00532, partly present)
1) D-Ribulose 1,5-bisphosphate => 2-Phosphoglycolate + 3-Phospho-D-glycerate. Reaction R03140. No gene is listed for this step.
2) 2-Phosphoglycolate => Glycolate. 2-Phosphoglycolate + H2O <=> Glycolate + Orthophosphate (R01334, EC 3.1.3.18). Catalysed by phosphoglycolate phosphatase: PGP (107210927).
3) Glycolate + Oxygen <=> Glyoxylate + Hydrogen peroxide (R00475, EC 1.1.3.15). Catalysed by (S)-2-hydroxy-acid oxidase: HAO1 (107201811), HAO2 (107211490).
4) Hydrogen peroxide => Oxygen. 2 Hydrogen peroxide <=> Oxygen + 2 H2O (R00009, EC 1.11.1.6). Catalysed by catalase: CAT (107205399).
5) From the product of step 3: Glyoxylate + L-Glutamate => 2-Oxoglutarate + Glycine. Glycine + 2-Oxoglutarate <=> Glyoxylate + L-Glutamate (R00372, EC 2.6.1.44). Catalysed by alanine-glyoxylate transaminase / (R)-3-amino-2-methylpropionate-pyruvate transaminase: AGXT2 (107198191); alanine-glyoxylate transaminase / serine-glyoxylate transaminase / serine-pyruvate transaminase: AGXT (107208550).
- Alternative to step 5: Glyoxylate => Glycine. L-Alanine + Glyoxylate <=> Pyruvate + Glycine (R00369, EC 2.6.1.44). Catalysed by alanine-glyoxylate transaminase / (R)-3-amino-2-methylpropionate-pyruvate transaminase: AGXT2; alanine-glyoxylate transaminase / serine-glyoxylate transaminase / serine-pyruvate transaminase: AGXT.
6) Glycine => L-Serine. 5,10-Methylenetetrahydrofolate + Glycine + H2O <=> Tetrahydrofolate + L-Serine (R00945, EC 2.1.2.1). Catalysed by glycine hydroxymethyltransferase: SHMT2 (107198611), SHMT1 (107211103).
7) L-Serine + Glyoxylate <=> Hydroxypyruvate + Glycine (R00588, EC 2.6.1.45). Catalysed by alanine-glyoxylate transaminase / serine-glyoxylate transaminase / serine-pyruvate transaminase: AGXT.
8) Hydroxypyruvate => D-Glycerate. D-Glycerate + NAD+ <=> Hydroxypyruvate + NADH + H+ (R01388, EC 1.1.1.81). Catalysed by glyoxylate/hydroxypyruvate reductase: GRHPR (107215710). Alternatively: D-Glycerate + NADP+ <=> Hydroxypyruvate + NADPH + H+ (R01392, EC 1.1.1.79, 1.1.1.81). Catalysed by glyoxylate/hydroxypyruvate reductase: GRHPR.
9) D-Glycerate => 3-Phospho-D-glycerate. Reaction R01514. No gene is listed for this step.
10) From the product of step 7: Glycine => Ammonia. Glycine + Tetrahydrofolate + NAD+ <=> 5,10-Methylenetetrahydrofolate + Ammonia + CO2 + NADH + H+ (R01221, EC 1.4.1.27). Catalysed by glycine cleavage system P protein (glycine dehydrogenase): GLDC (107215922); dihydrolipoyl dehydrogenase: DLD (107205034); glycine cleavage system T protein (aminomethyltransferase): AMT (107210475); glycine cleavage system H protein: GCSH (107209840).

## Glyoxylate cycle (module M00012, partly present)
1) Acetyl-CoA + Oxaloacetate <=> Citrate. Citrate + CoA <=> Acetyl-CoA + H2O + Oxaloacetate (R00351, EC 2.3.3.1). Catalysed by citrate synthase: CS (107199122).
2) Citrate <=> cis-Aconitate. Citrate <=> cis-Aconitate + H2O (R01325, EC 4.2.1.3). Catalysed by aconitate hydratase: ACO2 (107204554), ACO1 (107216073).
3) cis-Aconitate <=> Isocitrate. Isocitrate <=> cis-Aconitate + H2O (R01900, EC 4.2.1.3). Catalysed by aconitate hydratase: ACO2, ACO1.
4) Isocitrate => Glyoxylate. Reaction R00479. No gene is listed for this step.
5) Acetyl-CoA + Glyoxylate => (S)-Malate. Reaction R00472 or R00473 then R10612. No gene is listed for this step.
6) (S)-Malate <=> Oxaloacetate. (S)-Malate + NAD+ <=> Oxaloacetate + NADH + H+ (R00342, EC 1.1.1.37). Catalysed by malate dehydrogenase: MDH1 (107202297); malate dehydrogenase: MDH2 (107212730).

## Further reactions
- Acetyl-CoA => Acetoacetyl-CoA. 2 Acetyl-CoA <=> CoA + Acetoacetyl-CoA (R00238, EC 2.3.1.9). Catalysed by acetyl-CoA C-acetyltransferase: ACAT1 (107201710), ACAT2 (107201943).
- (2S)-Ethylmalonyl-CoA <=> (2R)-Ethylmalonyl-CoA (R09979, EC 5.1.99.1). Catalysed by methylmalonyl-CoA/ethylmalonyl-CoA epimerase: MCEE.
- Glycolate <=> Glyoxylate. Glycolate + NADP+ <=> Glyoxylate + NADPH + H+ (R00465, EC 1.1.1.79). Catalysed by glyoxylate/hydroxypyruvate reductase: GRHPR.
- L-Glutamate => L-Glutamine. ATP + L-Glutamate + Ammonia <=> ADP + Orthophosphate + L-Glutamine (R00253, EC 6.3.1.2). Catalysed by glutamine synthetase: GLUL (107208386), 107211905.
- Hydroxypyruvate <=> 2-Hydroxy-3-oxopropanoate (R01394, EC 5.3.1.22). Catalysed by hydroxypyruvate isomerase: HYI (107208183).
- D-Glycerate => 2-Phospho-D-glycerate. D-Glycerate + ATP <=> 2-Phospho-D-glycerate + ADP (R08572, EC 2.7.1.165). Catalysed by glycerate 2-kinase: GLYCTK (107210257).
- Acetate => Acetyl-CoA. ATP + Acetate + CoA <=> AMP + Diphosphate + Acetyl-CoA (R00235, EC 6.2.1.1). Catalysed by acetyl-CoA synthetase: ACSS1 (107201963), 107205891, ACSS2 (107213318).
- 4-Hydroxy-2-oxoglutarate <=> Pyruvate + Glyoxylate (R00470, EC 4.1.3.16). Catalysed by 4-hydroxy-2-oxoglutarate aldolase: HOGA1 (107206698).
- N-Formylderivatives => Formate. L-Formylkynurenine + H2O <=> Formate + L-Kynurenine (R01959, EC 3.5.1.9). Catalysed by arylformamidase: AFMID (107212643).

## Modules complete in this genome
- Propanoyl-CoA metabolism, propanoyl-CoA => succinyl-CoA (M00741)
- Glycine cleavage system (M00621)
